Organism: Geomonas limicola. Proteins placed by automatic annotation (unreviewed entries).

Sub-pathway: (R)-pantoate from 3-methyl-2-oxobutanoate
Step 1 of 2: 3-methyl-2-oxobutanoate hydroxymethyltransferase (EC 2.1.2.11). Genes: panB (GMLC_16210, A0A6V8N642)
  (6R)-5,10-methylene-5,6,7,8-tetrahydrofolate + 3-methyl-2-oxobutanoate + H2O = 2-dehydropantoate + (6S)-5,6,7,8-tetrahydrofolate [RHEA:11824]
Step 2 of 2: 2-dehydropantoate 2-reductase (EC 1.1.1.169). Genes: GMLC_17720 (A0A6V8N9K0)
  (R)-pantoate + NADP(+) = 2-dehydropantoate + NADPH + H(+) [RHEA:16233]

Sub-pathway: beta-alanine from L-aspartate
Step 1 of 1: aspartate 1-decarboxylase (EC 4.1.1.11). Genes: panD (GMLC_16190, A0A6V8N6R1)
  L-aspartate + H(+) = beta-alanine + CO2 [RHEA:19497]

Sub-pathway: (R)-pantothenate from (R)-pantoate and beta-alanine
Step 1 of 1: pantoate--beta-alanine ligase (AMP-forming) (EC 6.3.2.1). Genes: panC (GMLC_16200, A0A6V8N6E3)
  (R)-pantoate + beta-alanine + ATP = (R)-pantothenate + AMP + diphosphate + H(+) [RHEA:10912]

Pathway: (R)-pantothenate biosynthesis (cofactor biosynthesis) in Geomonas limicola.
